AGORA2 Lachnospiraceae nov ERR1022389: Vitamin B12 metabolism
Organism: Lachnospiraceae nov ERR1022389
18 reactions and 11 genes.
Reactions are grouped by the subsystem they have in other AGORA2 strains.

- Adenosyl cobyrinate diamide + 4 ATP + 4 L-glutamine + 4 H2O => adenosyl-cobyric acid + 4 ADP + 4 L-glutamate + 4 H+ + 4 phosphate in the cytoplasm. adenosylcobyric acid synthase (glutamine-hydrolysing) (EC 6.3.5.10), encoded by ERR1022389.contigs.RAST.CDS.4100.
- adenosyl-cobyric acid + 1-Aminopropan-2-ol + ATP => Adenosyl cobinamide + ADP + H+ + phosphate in the cytoplasm. adenosylcobinamide-phosphate synthase (EC 6.3.1.10), encoded by ERR1022389.contigs.RAST.CDS.4106.
- Adenosyl cobinamide + ATP => Adenosyl cobinamide phosphate + ADP + H+ in the cytoplasm. Adenosyl cobinamide kinase (EC 2.7.1.156), encoded by ERR1022389.contigs.RAST.CDS.4102.
- Adenosyl cobinamide phosphate + GTP + H+ => Adenosine-GDP-cobinamide + Diphosphate in the cytoplasm. Adenosyl cobinamide phosphate guanyltransferase (EC 2.7.1.156), encoded by ERR1022389.contigs.RAST.CDS.4102.
- Adenosine-GDP-cobinamide + N1-(alpha-D-ribosyl)-5,6-dimethylbenzimidazole => Adenosylcobalamin + GMP + H+ in the cytoplasm. Adenosylcobalamin 5-phosphate synthase (EC 3.1.3.73), encoded by ERR1022389.contigs.RAST.CDS.4103.
- Adenosyl cobinamide + GTP => Adenosyl cobinamide phosphate + GDP + H+ in the cytoplasm. Adenosyl cobinamide kinase (GTP) (EC 2.7.1.156), encoded by ERR1022389.contigs.RAST.CDS.4102.
- ATP + Cobinamide + H+ <=> Adenosyl cobinamide + triphosphate(5-) in the cytoplasm. Cobinamide adenyltransferase (EC 2.5.1.17), no gene assigned.
- adenosyl-cobyric acid + D-1-Aminopropan-2-ol O-phosphate + ATP => Adenosyl cobinamide phosphate + ADP + H+ + phosphate in the cytoplasm. adenosylcobinamide-phosphate synthase (EC 6.3.1.10), encoded by ERR1022389.contigs.RAST.CDS.4106.
- S-Adenosyl-L-methionine + cobalt-precorrin 3 => S-Adenosyl-L-homocysteine + cobalt-precorrin 4 in the cytoplasm. precorrin-3B C17-methyltransferase (EC 2.1.1.131), encoded by ERR1022389.contigs.RAST.CDS.4112.
- S-Adenosyl-L-methionine + cobalt-precorrin 4 => S-Adenosyl-L-homocysteine + cobalt-precorrin 5 + H+ in the cytoplasm. precorrin-4 C11-methyltransferase (EC 2.1.1.133), encoded by ERR1022389.contigs.RAST.CDS.4110.
- cobalt-precorrin 8 <=> Cobyrinate in the cytoplasm. precorrin-8X methylmutase (EC 5.4.1.2), encoded by ERR1022389.contigs.RAST.CDS.4108 or ERR1022389.contigs.RAST.CDS.4107.
- 2 S-Adenosyl-L-methionine + Coproporphyrinogen III => 2 CO2 + 2 5-Deoxyadenosine + 2 L-methionine + Protoporphyrinogen IX in the cytoplasm. Oxygen Independent coproporphyrinogen-III oxidase (EC 1.3.99.22), no gene assigned.
- S-Adenosyl-L-methionine + Precorrin 3B => S-Adenosyl-L-homocysteine + 3 H+ + Precorrin 4 in the cytoplasm. precorrin-3B C17-methyltransferase (EC 2.1.1.131), encoded by ERR1022389.contigs.RAST.CDS.4112.
- S-Adenosyl-L-methionine + Precorrin 4 => S-Adenosyl-L-homocysteine + H+ + Precorrin 5 in the cytoplasm. precorrin-4 C11-methyltransferase (EC 2.1.1.133), encoded by ERR1022389.contigs.RAST.CDS.4110.
- H+ + Precorrin 8 => Hydrogenobyrinate in the cytoplasm. precorrin-8X methylmutase (EC 5.4.1.2), encoded by ERR1022389.contigs.RAST.CDS.4108 or ERR1022389.contigs.RAST.CDS.4107.
- N1-(5-Phospho-alpha-D-ribosyl)-5,6-dimethylbenzimidazole + H2O => phosphate + N1-(alpha-D-ribosyl)-5,6-dimethylbenzimidazole in the cytoplasm. alpha-ribazole 5-phosphate phosphatase (EC 3.1.3.-), encoded by ERR1022389.contigs.RAST.CDS.4105.
- Co2+ + sirohydrochlorin => cobalt-precorrin 2 + H+ in the cytoplasm. sirohydrochlorin cobaltochelatase, irreversible (EC 4.99.1.3), encoded by ERR1022389.contigs.RAST.CDS.4095 or ERR1022389.contigs.RAST.CDS.4096.
- Fe2+ + sirohydrochlorin => 3 H+ + Siroheme in the cytoplasm. sirohydrochlorin ferrochelatase (EC 2.1.1.107, 1.3.1.76, 4.99.1.4), encoded by ERR1022389.contigs.RAST.CDS.4095.

Genes: ERR1022389.contigs.RAST.CDS.4102, ERR1022389.contigs.RAST.CDS.4106, ERR1022389.contigs.RAST.CDS.4100, ERR1022389.contigs.RAST.CDS.4103, ERR1022389.contigs.RAST.CDS.4112, ERR1022389.contigs.RAST.CDS.4110, ERR1022389.contigs.RAST.CDS.4108, ERR1022389.contigs.RAST.CDS.4107, ERR1022389.contigs.RAST.CDS.4105, ERR1022389.contigs.RAST.CDS.4095, ERR1022389.contigs.RAST.CDS.4096